Organism: Bos taurus

Inferred computationally, by protein orthology, from the curated human pathway; names of forms and residue numbers follow that pathway's proteins.

Steps in order:

(1) CCND1 binds RUNX3 and displaces EP300
Inputs: Ac-K94,K171-RUNX3:CBFB:EP300:BRD2 + CCND1
Outputs: Ac-K94,K171-RUNX3:CBFB:BRD2:CCND1 + EP300
Location: nucleoplasm
Where:
  Ac-K94,K171-RUNX3:CBFB:EP300:BRD2 = complex of BRD2 homodimer, Ac-K94,K171-RUNX3:CBFB:EP300
  BRD2 homodimer = complex of 2 Ghost homologue of BRD2
  Ac-K94,K171-RUNX3:CBFB:EP300 = complex of Ac-K94,K171-RUNX3:CBFB, EP300
  Ac-K94,K171-RUNX3:CBFB = complex of Ac-K94,K171-RUNX3, CBFB
  Ac-K94,K171-RUNX3: with N6-acetyl-L-lysine at 94, N6-acetyl-L-lysine at 171
  Ac-K94,K171-RUNX3:CBFB:BRD2:CCND1 = complex of BRD2 homodimer, CCND1, Ac-K94,K171-RUNX3:CBFB
PMID: 24229708
Next: step 4

(2) RUNX3 binds EP300
Inputs: RUNX3:CBFB + EP300
Outputs: RUNX3:CBFB:EP300
Location: nucleoplasm
Where:
  RUNX3:CBFB = complex of RUNX3, CBFB
  RUNX3:CBFB:EP300 = complex of RUNX3:CBFB, EP300
PMID: 24229708, 15138260
Follows, from another pathway: CBFB binds RUNX3
Next: step 3

(3) EP300 acetylates RUNX3
Inputs: 2 Ac-CoA + RUNX3:CBFB:EP300
Outputs: 2 CoA + Ac-K94,K171-RUNX3:CBFB:EP300
Location: nucleoplasm
Catalyst: RUNX3:CBFB:EP300, protein-lysine-acetyltransferase activity (EC 2.3.1.48)
Activators (+): Dimeric TGFB1 [extracellular region]
Where:
  Ac-CoA = acetyl-CoA(4-)
  CoA = coenzyme A(4-)
  Dimeric TGFB1 = complex of 2 TGFB1
PMID: 24229708, 15138260

(4) CCND1 recruits HDAC4 to RUNX3
Inputs: HDAC4 + Ac-K94,K171-RUNX3:CBFB:BRD2:CCND1
Outputs: Ac-K94,K171-RUNX3:CBFB:BRD2:CCND1:HDAC4
Location: nucleoplasm
Where:
  Ac-K94,K171-RUNX3:CBFB:BRD2:CCND1:HDAC4 = complex of HDAC4, Ac-K94,K171-RUNX3:CBFB:BRD2:CCND1
PMID: 24229708

Participating genes (6): CBFB, CCND1, EP300, HDAC4, RUNX3, TGFB1

These steps make up the pathway: RUNX3 regulates p14-ARF
Reactome R-BTA-8951936

Part of: Transcriptional regulation by RUNX3

PMID: 24229708